Tricarboxylic acid cycle in Aeromicrobium choanae

Class: Carbohydrate metabolism. Proteins placed by automatic annotation (unreviewed entries).

Sub-pathway: (S)-malate from fumarate
Step 1 of 1: fumarate hydratase (EC 4.2.1.2). Genes: fumC (SAMN06295964_0694, A0A1T4YSI5)
  (S)-malate = fumarate + H2O [RHEA:12460]

Sub-pathway: isocitrate from oxaloacetate
Step 1 of 2: citrate synthase (unknown stereospecificity) (EC 2.3.3.16); citrate (Si)-synthase (EC 2.3.3.1). Genes: SAMN06295964_0872 (A0A1T4YUF5)
  oxaloacetate + acetyl-CoA + H2O = citrate + CoA + H(+) [RHEA:16845]
Step 2 of 2: aconitate hydratase (EC 4.2.1.3). Genes: SAMN06295964_0082 (A0A1T4YM76)
  citrate = D-threo-isocitrate [RHEA:10336]

Sub-pathway: succinyl-CoA from 2-oxoglutarate (dehydrogenase route)
Step 1 of 1: dihydrolipoyllysine-residue succinyltransferase (EC 2.3.1.61); oxoglutarate dehydrogenase (succinyl-transferring) (EC 1.2.4.2). Genes: SAMN06295964_2538 (A0A1T4Z557)
  N(6)-[(R)-dihydrolipoyl]-L-lysyl-[protein] + succinyl-CoA = N(6)-[(R)-S(8)-succinyldihydrolipoyl]-L-lysyl-[protein] + CoA [RHEA:15213]
  N(6)-[(R)-lipoyl]-L-lysyl-[protein] + 2-oxoglutarate + H(+) = N(6)-[(R)-S(8)-succinyldihydrolipoyl]-L-lysyl-[protein] + CO2 [RHEA:12188]

Sub-pathway: succinate from succinyl-CoA (ligase route)
Step 1 of 1: succinate--CoA ligase (ADP-forming) (EC 6.2.1.5); succinate--CoA ligase (GDP-forming) (EC 6.2.1.4). Genes: sucC (SAMN06295964_2040, A0A1T4Z2B8), sucD (SAMN06295964_2039, A0A1T4Z2W7)
  succinate + ATP + CoA = succinyl-CoA + ADP + phosphate [RHEA:17661]
  GTP + succinate + CoA = succinyl-CoA + GDP + phosphate [RHEA:22120]

Not placed at a step:
Other members. Genes: SAMN06295964_2002 (A0A1T4Z2N7)
